L-methionine biosynthesis via de novo pathway in Dokdonella immobilis

Class: Amino-acid biosynthesis. Proteins placed by automatic annotation (unreviewed entries).

Sub-pathway: L-homoserine from L-aspartate
Step 1 of 3: aspartate kinase (EC 2.7.2.4); homoserine dehydrogenase (EC 1.1.1.3). Genes: SAMN05216289_104161 (A0A1I4WC52)
  L-aspartate + ATP = 4-phospho-L-aspartate + ADP [RHEA:23776]
  L-homoserine + NAD(+) = L-aspartate 4-semialdehyde + NADH + H(+) [RHEA:15757]
  L-homoserine + NADP(+) = L-aspartate 4-semialdehyde + NADPH + H(+) [RHEA:15761]
Step 2 of 3: aspartate-semialdehyde dehydrogenase (EC 1.2.1.11). Genes: asd (SAMN05216289_13219, A0A1I5A4X9)
  L-aspartate 4-semialdehyde + phosphate + NADP(+) = 4-phospho-L-aspartate + NADPH + H(+) [RHEA:24284]

Sub-pathway: L-methionine from L-homocysteine (MetH route)
Step 1 of 1: methionine synthase (EC 2.1.1.13). Genes: SAMN05216289_11311 (A0A1I4XXA4)
  (6S)-5-methyl-5,6,7,8-tetrahydrofolate + L-homocysteine = (6S)-5,6,7,8-tetrahydrofolate + L-methionine [RHEA:11172]

Not placed at a step:
Other members. Genes: SAMN05216289_11738 (A0A1I4YGZ7)
